Glycerophospholipid metabolism in Franconibacter helveticus
Subsystem of 357240.5 (emmamglass/ProbioticsAndWomensHealth), a genome-scale metabolic model of Franconibacter helveticus. It holds 19 reactions and 24 genes.
The model file names no subsystems; reactions are grouped by the subsystem or pathway that their identifiers have in BiGG, VMH, KEGG or MetaCyc, so a group may be only a fragment of its pathway.
The model names genes by KEGG entries, such as lkm:EFP84_03570. These are probably homologs, not this organism's own genes.

- ps_BS + H+ ⇌ Phosphatidylethanolamine + CO2 in the cytosol. Phsophatidyl-L-serine carboxy-lyase (EC 4.1.1.65), encoded by lkm:EFP84_03570 or csi:P262_00687 or tpar:AV541_04870.
- H2O + Phosphatidylethanolamine ⇌ L-2-Lysophosphatidylethanolamine + Carboxylic acid + H+ in the cytosol. Phosphatidylethanolamine 2-acylhydrolase (EC 3.1.1.4), encoded by cmw:AFK63_17205.
- H2O + ps_BS ⇌ 2-Acyl-sn-glycero-3-phosphoserine + Carboxylic acid + H+ in the cytosol. Phosphatidylserine 1-acylhydrolase (EC 3.1.1.32), encoded by cmw:AFK63_17205.
- H2O + Phosphatidylethanolamine ⇌ L-1-Lysophosphatidylethanolamine + Carboxylic acid + H+ in the cytosol. Phosphatidylethanolamine 1-acylhydrolase (EC 3.1.1.32), encoded by cmw:AFK63_17205.
- H2O + Phosphatidylethanolamine ⇌ H+ + Aminoethanol + 1,2-diacyl-sn-glycerol 3-phosphate in the cytosol. Phosphatidylethanolamine phosphatidohydrolase (EC 3.1.4.4), encoded by ppul:RO07_21795.
- Aminoethanol → NH3 + Acetaldehyde in the cytosol. Ethanolamine Ammonia-Lyase (Acetaldehyde-Forming) (EC 4.3.1.7), encoded by cdm:AFK67_04650 or cdm:AFK67_04655.
- 1,2-diacyl-sn-glycerol 3-phosphate + CTP ⇌ CDP-diacylglycerol + PPi in the cytosol. CTP:phosphatidate cytidyltransferase (EC 2.7.7.41), encoded by clap:NCTC11466_03752.
- Glycerol-3-phosphate + CDP-diacylglycerol ⇌ CMP + H+ + Phosphatidylglycerophosphate in the cytosol. CDPdiacylglycerol:sn-glycerol-3-phosphate 3-phosphatidyltransferase (EC 2.7.8.5), encoded by cdm:AFK67_12625.
- Phosphatidylglycerophosphate + H2O ⇌ Phosphate + Phosphatidylglycerol in the cytosol. Phosphatidylglycerophosphate phosphohydrolase (EC 3.1.3.27), encoded by cmw:AFK63_07610 or csk:ES15_2967 or cdm:AFK67_15320.
- 2 Phosphatidylglycerol ⇌ Cardiolipin + Glycerol in the cytosol. cardiolipin synthase (EC 2.7.8.-), encoded by msao:MYCSP_10250 or cko:CKO_01326 or xph:XppCFBP6546_13635 or caba:SBC2_45820 or cmw:AFK63_12265 or hag:BB497_06830.
- H2O + CDP-diacylglycerol ⇌ CMP + 2 H+ + 1,2-diacyl-sn-glycerol 3-phosphate in the cytosol. CDPdiacylglycerol phosphatidylhydrolase (EC 3.6.1.26), encoded by csi:P262_05619.
- H2O + Lecithin ⇌ H+ + Choline + 1,2-diacyl-sn-glycerol 3-phosphate in the cytosol. Phosphatidylcholine phosphatidohydrolase (EC 3.1.4.4), encoded by ppul:RO07_21795.
- Glycerophosphoethanolamine + H2O → Aminoethanol + H+ + Glycerol-3-phosphate in the cytosol. Glycerophosphodiester phosphodiesterase (Glycerophosphoethanolamine) (EC 3.1.4.2, 3.1.4.46), encoded by ahn:NCTC12129_00337 or cdm:AFK67_14055 or ppnm:LV28_22505.
- Glycerol-3-phosphate + FAD ⇌ Glycerone-phosphate + FADH2 in the cytosol. RXN-6841 (EC 1.1.5.3, 1.1.99.5), encoded by cdm:AFK67_19250.
- NAD + Glycerol-3-phosphate ⇌ NADH + H+ + Glycerone-phosphate in the cytosol. 1.1.1.8-RXN (EC 1.1.1.94), encoded by cmw:AFK63_19035.
- NADP + Glycerol-3-phosphate ⇌ NADPH + H+ + Glycerone-phosphate in the cytosol. Glycerol-3-Phosphate Dehydrogenase (Nad(P)+)-(Nadp) (EC 1.1.1.94), encoded by cmw:AFK63_19035.
- Glycerophosphocholine + H2O → Choline + H+ + Glycerol-3-phosphate in the cytosol. Sn-Glycero-3-Phosphocholine Glycerophosphohydrolase (EC 3.1.4.2, 3.1.4.46), encoded by ahn:NCTC12129_00337 or cdm:AFK67_14055 or ppnm:LV28_22505.
- Lecithin + H2O ⇌ 2-Lysolecithin + Fatty acid + H+ in the cytosol. Phosphatidylcholine 2-acylhydrolase (EC 3.1.1.4), encoded by cmw:AFK63_17205.
- H2O + Lecithin ⇌ 3-Lysolecithin + H+ + Fatty acid in the cytosol. Phosphatidylcholine 1-acylhydrolase (EC 3.1.1.32), encoded by cmw:AFK63_17205.